Pathway: Polyketide sugar unit biosynthesis - Mucilaginibacter mali
KEGG pathway mmab00523
Organism: Mucilaginibacter mali (Prokaryotes > Bacteria > Bacteroidota > Mucilaginibacter)
Projected from a reference pathway through KEGG orthologs, so not all of it need apply to this organism.
Class: Metabolism > Metabolism of terpenoids and polyketides

dTDP-L-Rha biosynthesis, Glc-1P => dTDP-L-Rha (module M00793, complete in this genome)
(1) D-Glucose 1-phosphate => dTDP-glucose. dTTP + D-Glucose 1-phosphate <=> Diphosphate + dTDP-glucose (R02328, EC 2.7.7.24). Catalysed by glucose-1-phosphate thymidylyltransferase: rfbA (HQ865_17375).
(2) dTDP-glucose => dTDP-4-oxo-6-deoxy-D-glucose. dTDP-glucose <=> dTDP-4-oxo-6-deoxy-D-glucose + H2O (R06513, EC 4.2.1.46). Catalysed by dTDP-glucose 4,6-dehydratase: rfbB (HQ865_17385), HQ865_24110, rfbB (HQ865_24120).
(3) dTDP-4-oxo-6-deoxy-D-glucose <=> dTDP-4-dehydro-beta-L-rhamnose (R06514, EC 5.1.3.13). Catalysed by dTDP-4-dehydrorhamnose 3,5-epimerase: rfbC (HQ865_15795).
(4) dTDP-4-dehydro-beta-L-rhamnose => dTDP-L-rhamnose. dTDP-L-rhamnose + NADP+ <=> dTDP-4-dehydro-beta-L-rhamnose + NADPH + H+ (R02777, EC 1.1.1.133). Catalysed by dTDP-4-dehydrorhamnose reductase: rfbD (HQ865_17380).

Further reactions
dTDP-6-deoxy-beta-L-talose <=> dTDP-L-rhamnose (R10279, EC 5.1.3.25). Catalysed by dTDP-L-rhamnose 4-epimerase: HQ865_17405.

Compounds on the reference map, across all species
D-Glucose 1-phosphate; dTDP-4-dehydro-beta-L-rhamnose; dTDP-glucose; dTDP-6-deoxy-beta-L-talose; dTDP-L-rhamnose; dTDP-4-amino-4,6-dideoxy-D-glucose; dTDP-D-glucuronate; dTDP-3,4-dioxo-2,6-dideoxy-D-glucose; dTDP-D-fucose; dTDP-4-dimethylamino-4,6-dideoxy-5-C-methyl-D-allose; dTDP-4-oxo-5-C-methyl-L-rhamnose; dTDP-4-amino-4,6-dideoxy-5-C-methyl-D-allose; dTDP-4-oxo-6-deoxy-D-glucose; dTDP-3-oxo-6-deoxy-D-glucose; dTDP-3-oxo-4,6-dideoxy-D-glucose; dTDP-3-amino-3,4,6-trideoxy-D-glucose; dTDP-D-desosamine; dTDP-6-deoxy-D-allose; dTDP-3-methyl-4-oxo-2,6-dideoxy-L-allose; dTDP-L-mycarose; Maltol; dTDP-L-megosamine; dTDP-L-olivose; dTDP-L-oleandrose; dTDP-4-oxo-2,6-dideoxy-D-glucose; dTDP-3-amino-3,6-dideoxy-D-glucose; dTDP-4-oxo-6-deoxy-D-allose; dTDP-4-oxo-2,6-dideoxy-L-mannose; dTDP-4-oxo-2,6-dideoxy-D-allose; dTDP-D-mycaminose; dTDP-3-amino-2,3,6-trideoxy-4-keto-D-glucose; dTDP-5-dimethyl-L-lyxose; dTDP-3-oxo-2,6-dideoxy-D-glucose; dTDP-2,6-dideoxy-D-kanosamine; dTDP-D-angolosamine; dTDP-4-oxo-2,3,6-trideoxy-D-glucose; dTDP-4-amino-2,3,4,6-tetradeoxy-D-glucose; dTDP-D-forosamine; dTDP-3-methyl-4-oxo-2,6-dideoxy-D-glucose; dTDP-3-amino-3,6-dideoxy-alpha-D-galactopyranose; dTDP-3-dimethylamino-3,6-dideoxy-alpha-D-galactopyranose; dTDP-3-dehydro-6-deoxy-alpha-D-galactopyranose; dTDP-3-acetamido-3,6-dideoxy-alpha-D-galactopyranose; dTDP-alpha-D-fucofuranose; dTDP-3-O-methyl-4-oxo-2,6-dideoxy-L-mannose; dTDP-3-N,N-dimethylamino-2,3,6-trideoxy-4-keto-D-glucose; dTDP-3-N,N-dimethylamino-4-oxo-2,3,6-trideoxy-L-allose; dTDP-4-hydroxyamino-4,6-dideoxy-alpha-D-glucose; dTDP-4-deoxy-4-thio-alpha-D-digitoxose; dTDP-3-O-methyl-beta-L-rhamnose; dTDP-4-oxo-alpha-D-xylose; dTDP-4-oxo-2-deoxy-alpha-D-pentos-2-ene; dTDP-4-oxo-2-deoxy-beta-L-xylose; dTDP-4-amino-2,4-dideoxy-beta-L-xylose; dTDP-4-methylamino-2,4-dideoxy-beta-L-xylose; dTDP-4-ethylamino-3-O-methyl-2,4-dideoxy-L-threo-pentopyranose; dTDP-3-methyl-4-oxo-alpha-D-ribopyranose; dTDP-madurosamine

Modules complete in this genome
dTDP-L-Rha biosynthesis, Glc-1P => dTDP-L-Rha (M00793)

Related pathways
Novobiocin biosynthesis; Amino sugar and nucleotide sugar metabolism; Streptomycin biosynthesis
